A KEGG organism pathway
Organism: Corynebacterium halotolerans (Prokaryotes > Bacteria > Actinomycetota > Corynebacterium)
Genes are placed on KEGG's reference pathway by orthology. The organism may not use every step.

Reaction sequence 1 (genes listed for only part of it)
1. Phenylacetic acid => Phenylacetyl-CoA. ATP + Phenylacetic acid + CoA <=> AMP + Diphosphate + Phenylacetyl-CoA (R02539, EC 6.2.1.30). Catalysed by phenylacetate-CoA ligase: A605_13620.
2. Phenylacetyl-CoA => 2-(1,2-Epoxy-1,2-dihydrophenyl)acetyl-CoA. Phenylacetyl-CoA + Oxygen + NADPH + H+ <=> 2-(1,2-Epoxy-1,2-dihydrophenyl)acetyl-CoA + H2O + NADP+ (R09838, EC 1.14.13.149). Catalysed by ring-1,2-phenylacetyl-CoA epoxidase subunit PaaA: paaA (A605_13635); ring-1,2-phenylacetyl-CoA epoxidase subunit PaaB: paaB (A605_13640); ring-1,2-phenylacetyl-CoA epoxidase subunit PaaC: A605_13645; ring-1,2-phenylacetyl-CoA epoxidase subunit PaaD: A605_13650; ring-1,2-phenylacetyl-CoA epoxidase subunit PaaE: A605_13655.
3. 2-(1,2-Epoxy-1,2-dihydrophenyl)acetyl-CoA => 2-Oxepin-2(3H)-ylideneacetyl-CoA. Reaction R09837. No gene is listed for this step.
4. 2-Oxepin-2(3H)-ylideneacetyl-CoA => 3-Oxo-5,6-dehydrosuberyl-CoA semialdehyde. 2-Oxepin-2(3H)-ylideneacetyl-CoA + H2O <=> 3-Oxo-5,6-dehydrosuberyl-CoA semialdehyde (R09836, EC 3.3.2.12). Catalysed by oxepin-CoA hydrolase / 3-oxo-5,6-dehydrosuberyl-CoA semialdehyde dehydrogenase: A605_13685.
5. 3-Oxo-5,6-dehydrosuberyl-CoA semialdehyde => 3-Oxo-5,6-dehydrosuberyl-CoA. 3-Oxo-5,6-dehydrosuberyl-CoA semialdehyde + NADP+ + H2O <=> 3-Oxo-5,6-dehydrosuberyl-CoA + NADPH + H+ (R09820, EC 1.2.1.91). Catalysed by oxepin-CoA hydrolase / 3-oxo-5,6-dehydrosuberyl-CoA semialdehyde dehydrogenase: A605_13685.
6. 3-Oxo-5,6-dehydrosuberyl-CoA => 5-Carboxy-2-pentenoyl-CoA. Reaction R09839. No gene is listed for this step.
7. 5-Carboxy-2-pentenoyl-CoA => (3S)-3-Hydroxyadipyl-CoA. Reaction R06942. No gene is listed for this step.
8. (3S)-3-Hydroxyadipyl-CoA => 3-Oxoadipyl-CoA. (3S)-3-Hydroxyadipyl-CoA + NAD+ <=> 3-Oxoadipyl-CoA + NADH + H+ (R06941, EC 1.1.1.157). Catalysed by 3-hydroxybutyryl-CoA dehydrogenase: A605_13675.
9. 3-Oxoadipyl-CoA => Succinyl-CoA. Reaction R00829. No gene is listed for this step.

Further reactions
  trans-Cinnamate => cis-3-(3-Carboxyethenyl)-3,5-cyclohexadiene-1,2-diol. trans-Cinnamate + Oxygen + NADH + H+ <=> cis-3-(3-Carboxyethenyl)-3,5-cyclohexadiene-1,2-diol + NAD+ (R06783, EC 1.14.12.19). Catalysed by 3-phenylpropionate/trans-cinnamate dioxygenase ferredoxin reductase component: A605_02625, A605_07205; 3-phenylpropionate/trans-cinnamate dioxygenase ferredoxin component: A605_13885.
  2-Hydroxy-2,4-pentadienoate => 4-Hydroxy-2-oxopentanoate. 2-Hydroxy-2,4-pentadienoate + H2O <=> 4-Hydroxy-2-oxopentanoate (R02601, EC 4.2.1.80). Catalysed by 2-keto-4-pentenoate hydratase: A605_04765.
  Phenylpropanoate => cis-3-(Carboxy-ethyl)-3,5-cyclo-hexadiene-1,2-diol. Phenylpropanoate + Oxygen + NADH + H+ <=> cis-3-(Carboxy-ethyl)-3,5-cyclo-hexadiene-1,2-diol + NAD+ (R06782, EC 1.14.12.19). Catalysed by 3-phenylpropionate/trans-cinnamate dioxygenase ferredoxin reductase component: A605_02625, A605_07205; 3-phenylpropionate/trans-cinnamate dioxygenase ferredoxin component: A605_13885.
  Phenylacetyl-CoA => Phenylacetic acid. Phenylacetyl-CoA + H2O <=> Phenylacetic acid + CoA (R09840, EC 3.1.2.-). Catalysed by acyl-CoA thioesterase: A605_13630.
  Phenylpyruvate <=> L-Phenylalanine. L-Phenylalanine + 2-Oxoglutarate <=> Phenylpyruvate + L-Glutamate (R00694, EC 2.6.1.9). Catalysed by histidinol-phosphate aminotransferase: A605_01385, A605_09200.
  D-Phenylalanine => Phenylpyruvate. D-Phenylalanine + H2O + Quinone <=> Phenylpyruvate + Ammonia + Hydroquinone (R01374, EC 1.4.5.1). Catalysed by D-amino-acid dehydrogenase: A605_03020.
  2-Phenylacetamide => Phenylacetic acid. 2-Phenylacetamide + H2O <=> Phenylacetic acid + Ammonia (R02540, EC 3.5.1.4). Catalysed by amidase: A605_13220.

Compounds on the reference map, across all species
Pyruvate; Acetyl-CoA; Succinate; L-Phenylalanine; L-Tyrosine; Acetaldehyde; Succinyl-CoA; Fumarate; Phenylpyruvate; trans-Cinnamate; Benzoyl-CoA; Phenylacetyl-CoA; 2-Hydroxy-2,4-pentadienoate; Phenylacetaldehyde; 4-Hydroxyphenylacetate; 3-(2-Hydroxyphenyl)propanoate; trans-2-Hydroxycinnamate; alpha-Oxo-benzeneacetic acid; 3-Oxoadipyl-CoA; D-Phenylalanine; 2-Phenylacetamide; 2-Hydroxy-3-phenylpropenoate; N-Acetyl-L-phenylalanine; 4-Hydroxy-2-oxopentanoate; 3-(2,3-Dihydroxyphenyl)propanoate; Phenylacetylglutamine; 2-Hydroxy-6-oxonona-2,4-diene-1,9-dioate; Phenethylamine; 3-Hydroxyphenylacetate; Phenylacetylglycine; Phenyllactate; Phenylpropanoate; 2-Hydroxyphenylacetate; Phenylethyl alcohol; 2,6-Dihydroxyphenylacetate; Phenylacetic acid; 3-(3-Hydroxyphenyl)propanoic acid; cis-3-(Carboxy-ethyl)-3,5-cyclo-hexadiene-1,2-diol; trans-3-Hydroxycinnamate; cis-3-(3-Carboxyethenyl)-3,5-cyclohexadiene-1,2-diol; trans-2,3-Dihydroxycinnamate; 2-Hydroxy-6-ketononatrienedioate; 5-Carboxy-2-pentenoyl-CoA; (3S)-3-Hydroxyadipyl-CoA; Phenylglyoxylyl-CoA; 3-Oxo-5,6-dehydrosuberyl-CoA; 3-Oxo-5,6-dehydrosuberyl-CoA semialdehyde; 2-Oxepin-2(3H)-ylideneacetyl-CoA; 2-(1,2-Epoxy-1,2-dihydrophenyl)acetyl-CoA; Polyporic acid

Name of this pathway: Phenylalanine metabolism - Corynebacterium halotolerans
KEGG pathway chn00360
Class: Metabolism > Amino acid metabolism

Related pathways
  Glycolysis / Gluconeogenesis; Citrate cycle (TCA cycle); Tyrosine metabolism; Benzoate degradation; Phenylalanine, tyrosine and tryptophan biosynthesis; Styrene degradation
